EMBL GEMs Roseomonas gilardii U14 5, a genome-scale metabolic model of Roseomonas gilardii U14 5: subsystems with one or two reactions
The model file names no subsystems; reactions are grouped by the subsystem or pathway that their identifiers have in BiGG, VMH, KEGG or MetaCyc, so a group may be only a fragment of its pathway.

Benzoate degradation
1. 3-oxoadipyl-CoA thiolase, EC 2.3.1.174
   CoA + 3-Oxoadipyl-CoA → Acetyl-CoA + Succinyl-CoA  (cytosol)
   Genes: WP_075799561.1 or WP_075799667.1

Urea cycle and metabolism of amino groups
1. 4-Aminobutyraldehyde:NAD+ oxidoreductase, EC 1.2.1.3
   4-Aminobutanal + H2O + NADP+ → 4-Aminobutanoate + 2 H+ + NADPH  (cytosol)
   Genes: WP_075799631.1

Aminosugars metabolism
1. Phosphoacetylglucosamine mutase, EC 5.4.2.3
   N-Acetyl-D-glucosamine 6-phosphate ⇌ N-Acetyl-D-glucosamine 1-phosphate  (cytosol)

Carbohydrate Metabolism
1. Acetolactate decarboxylase, EC 4.1.1.5
   (S)-2-Acetolactate + H+ → CO2 + R Acetoin  (cytosol)

Propanoate metabolism
1. Acetyl-CoA synthase (propionate), EC 6.2.1.17
   ATP + CoA + Propionate (n-C3:0) → AMP + Propanoyl-CoA + Diphosphate  (cytosol)
   Genes: WP_083671314.1
2. (S)-Methylmalonate semialdehyde:NAD+ oxidoreductase (CoA-propanoylating), EC 1.2.1.27
   CoA + NAD+ + (S)-Methylmalonate semialdehyde → CO2 + NADH + Propanoyl-CoA  (cytosol)
   Genes: WP_075800551.1

Pyruvate Met
1. Acylphosphatase (2), EC 3.6.1.7
   Acetyl phosphate + H2O → Acetate + H+ + Phosphate  (cytosol)
   Genes: WP_075797596.1

Nucleotide Metabolism
1. Adenylate kinase (Inorganic triphosphate), EC 2.7.4.3
   AMP + Inorganic triphosphate ⇌ ADP + Diphosphate  (cytosol)
   Genes: WP_075798811.1
2. CTP synthase  NH3, EC 6.3.4.2
   ATP + Ammonium + UTP → ADP + CTP + 2 H+ + Phosphate  (cytosol)
   Genes: WP_075798109.1

Nucleotides
1. Adenylate kinase (d form)
   DAMP + DATP ⇌ 2 DADP  (cytosol)
   Genes: WP_075798811.1

Coenzymes and prosthetic groups
1. 4 amino 5 hydroxymethyl 2 methylpyrimidine synthetase
   5-amino-1-(5-phospho-D-ribosyl)imidazole + H2O → 4-Amino-5-hydroxymethyl-2-methylpyrimidine + Glycolaldehyde + 0.5 O2 + Phosphate  (cytosol)
   Genes: WP_075797342.1

Purine metabolism (De novo)
1. Phosphoribosylaminoimidazole carboxylase  ATP dependent
   5-amino-1-(5-phospho-D-ribosyl)imidazole + ATP + CO2 + H2O → 5-amino-1-(5-phospho-D-ribosyl)imidazole-4-carboxylate + ADP + 2 H+ + Phosphate  (cytosol)
   Genes: WP_051417528.1 and WP_075797732.1

IMP Biosynthesis
1. Phosphoribosylaminoimidazole carboxylase, EC 4.1.1.21
   5-amino-1-(5-phospho-D-ribosyl)imidazole + CO2 ⇌ 5-amino-1-(5-phospho-D-ribosyl)imidazole-4-carboxylate + H+  (cytosol)
   Genes: WP_051417528.1 and WP_075797732.1

TCA cycle
1. Pyruvate dehydrogenase (dihydrolipoamide dehydrogenase) reversible, EC 1.8.1.4
   NAD+ + Dihydrolipoamide → H+ + NADH + Lipoamide  (cytosol)
   Genes: WP_075797816.1 or WP_075799141.1
2. Oxoglutarate dehydrogenase (lipoamide), EC 1.2.4.2
   2-Oxoglutarate + H+ + Lipoamide ⇌ CO2 + S Succinyldihydrolipoamide  (cytosol)
   Genes: WP_075799147.1

Stickland Reaction
1. D-alanine transaminase, EC 2.6.1.21
   2-Oxoglutarate + D-Alanine ⇌ D-Glutamate + Pyruvate  (cytosol)
   Genes: WP_075798006.1

Redox Metabolism
1. Aldehyde dehydrogenase  formaldehyde  NAD, EC 1.2.1.46
   Formaldehyde + H2O + NAD+ → Formate + 2 H+ + NADH  (cytosol)
   Genes: WP_075797146.1 or WP_075800635.1

Ubiquinone Biosynthesis
1. S-adenosylmethione:2-demthylmenaquinone methyltransferase (menaquinone 8)
   2-Demethylmenaquinone 8 + S-Adenosyl-L-methionine + H+ → S-Adenosyl-L-homocysteine + Menaquinol 8  (cytosol)
   Genes: WP_075797283.1

beta-Alanine metabolism
1. B alanine pyruvate aminotransferase, EC 2.6.1.18
   Beta-Alanine + Pyruvate ⇌ L-Alanine + Malonate semialdehyde  (cytosol)

Alanine, aspartate and glutamate metabolism
1. Aspartate 4-decarboxylase, EC 4.1.1.12
   L-Aspartate + H+ → L-Alanine + CO2  (cytosol)
   Genes: WP_075799180.1

Glycine, serine and threonine metabolism
1. Betaine-aldehyde dehydrogenase, EC 1.2.1.8
   Betaine aldehyde + H2O + NAD+ → Glycine betaine + 2 H+ + NADH  (cytosol)
   Genes: WP_075799192.1 or WP_075799607.1
2. Glycine-cleavage complex, EC 1.4.4.2
   Glycine + H+ + Lipoylprotein → CO2 + S Aminomethyldihydrolipoylprotein  (cytosol)
   Genes: WP_075798909.1

Alternate Carbon and Nitrogen source, Amines and Polyamines Metabolism
1. Betaine-aldehyde dehydrogenase, EC 1.2.1.8
   Betaine aldehyde + H2O + NADP+ → Glycine betaine + 2 H+ + NADPH  (cytosol)
   Genes: WP_075799607.1
2. CHOLINE-SULFATASE-RXN, EC 3.1.6.6
   H2O + Choline sulfate → Choline + H+ + Sulfate  (cytosol)
   Genes: WP_075799357.1

Cellulose Metabolism
1. Cellobiose phosphorylase, EC 2.4.1.20
   Phosphate + Cellobiose ⇌ D-Glucose 1-phosphate + D-Glucose  (cytosol)

Purine metabolism
1. Deoxyadenosine kinase, EC 2.7.1.76
   ATP + Deoxyadenosine → ADP + DAMP + H+  (cytosol)

Pyrimidine metabolism
1. DCTP deaminase, EC 3.5.4.13
   CTP + H+ + H2O → Ammonium + UTP  (cytosol)
   Genes: WP_019462748.1
2. Thymidylate synthase (FAD dependent), EC 2.1.1.148
   DUMP + H+ + 5,10-Methylenetetrahydrofolate + NADPH → DTMP + NADP+ + 5,6,7,8-Tetrahydrofolate  (cytosol)
   Genes: WP_075798680.1

Secondary transporters
1. 2-dehydro-3-deoxy-D-gluconate transport via proton symport, reversible
   2-Dehydro-3-deoxy-D-gluconate [extracellular space] + H+ [extracellular space] ⇌ 2-Dehydro-3-deoxy-D-gluconate [cytosol] + H+ [cytosol]
   Genes: WP_075799183.1
2. D sorbitol transport in via proton symport
   H+ [extracellular space] + D-Sorbitol [extracellular space] → H+ [cytosol] + D-Sorbitol [cytosol]

Phenylacetyl-CoA pathway
1. 1,2-Dihydroxy-1,2-dihydrophenylacetyl-CoA Hydratase/Isomerase/Ketothiolase complex
   CoA + 2 H2O + 1,2-Dihydroxy-1,2-dihydrophenylacetyl-CoA → (3S)-3-Hydroxyadipyl-CoA + Acetyl-CoA + H+ + H2  (cytosol)
   Genes: WP_075796807.1 and WP_075796808.1 and WP_075799667.1

Pyrimidine catabolism
1. Dihydropyrimidinase (5,6-dihydrouracil), EC 3.5.2.2
   5,6-dihydrouracil + H2O → H+ + N-Carbamoyl-beta-alanine  (cytosol)
2. B-ureidopropionase, EC 3.5.1.6
   2 H+ + H2O + N-Carbamoyl-beta-alanine → Beta-Alanine + CO2 + Ammonium  (cytosol)
   Genes: WP_075798058.1

Riboflavin metabolism
1. GTP cyclohydrolase II
   GTP + 3 H2O → Formate + 2 H+ + Diphosphate + 2 5 Diamino 6 hydroxy 4 5 phosphoribosylamino pyrimidine  (cytosol)
   Genes: WP_075798070.1 or WP_083670258.1
2. Diaminohydroxyphosphoribosylaminopyrimidine deaminase
   H+ + H2O + 2 5 Diamino 6 hydroxy 4 5 phosphoribosylamino pyrimidine → 5-Amino-6-(5'-phosphoribosylamino)uracil + Ammonium  (cytosol)
   Genes: WP_075798072.1

Methane metabolism
1. Formate dehydrogenase, EC 1.2.1.2
   Formate + NAD+ → CO2 + NADH  (cytosol)
   Genes: (WP_075798305.1 and WP_075800217.1) or (WP_075800542.1 and WP_075800543.1 and WP_075800792.1)

Membrane bioenergetics
1. FMN reductase  NADPH dependent
   FMN + H+ + NADPH → NADP+ + Flavin mononucleotide reduced  (cytosol)
   Genes: WP_075797590.1

Galactose metabolism
1. Galactose 1 phosphate uridylyltransferase, EC 2.7.7.64
   Alpha-D-Galactose 1-phosphate + H+ + UTP ⇌ Diphosphate + UDPgalactose  (cytosol)

One carbon pool by folate
1. Glycine cleavage complex, EC 2.1.2.10
   5,6,7,8-Tetrahydrofolate + S Aminomethyldihydrolipoylprotein → 5,10-Methylenetetrahydrofolate + Ammonium + Dihydrolipolprotein  (cytosol)

Membrane Metabolism
1. GGLUCT2
   5 L Glutamyl L alanine → L-Alanine + 5-Oxoproline  (cytosol)

Glyoxylate Metabolism
1. Glycolate dehydrogenase (NAD), EC 1.1.1.79
   Glyoxylate + H+ + NADH → Glycolate + NAD+  (cytosol)
   Genes: WP_075798224.1 or WP_075799320.1 or WP_083671092.1
2. Glycolate dehydrogenase (NADP), EC 1.1.1.79
   Glyoxylate + H+ + NADPH → Glycolate + NADP+  (cytosol)
   Genes: WP_075798224.1 or WP_075799320.1 or WP_083671092.1

Calvin cycle/Pentose phosphate pathway
1. Glyoxalase I; Ni-dependent, EC 4.4.1.5
   (R)-S-Lactoylglutathione ⇌ Reduced glutathione + Methylglyoxal  (cytosol)
   Genes: WP_027281423.1

Glutathione metabolism
1. Glutathione peridoxase, EC 1.11.1.9
   2 Reduced glutathione + Hydrogen peroxide → Oxidized glutathione + 2 H2O  (cytosol)
   Genes: WP_075796960.1
2. 5-Oxoproline amidohydrolase (ATP-hydrolysing) (ir), EC 3.5.2.9
   ATP + 2 H2O + 5-Oxoproline → ADP + L-Glutamate + H+ + Phosphate  (cytosol)
   Genes: WP_075798751.1 or WP_075799754.1

Terpenoid backbone biosynthesis
1. Hydroxymethylglutaryl-CoA lyase, EC 4.1.3.4
   Hydroxymethylglutaryl CoA → Acetoacetate + Acetyl-CoA  (cytosol)
   Genes: WP_075799211.1 or WP_075800759.1

Channel-type facilitator
1. Potassium transport out via proton antiport
   Potassium [cytosol] + H+ [extracellular space] → H+ [cytosol] + Potassium [extracellular space]
   Genes: WP_019461397.1 or WP_075799509.1 or WP_075799510.1 or WP_075799512.1 or WP_075800190.1

Starch and sucrose metabolism
1. Alpha glucosidase, EC 3.2.1.20
   H2O + Maltose → 2 D-Glucose  (cytosol)
   Genes: WP_075798553.1

Fructose and mannose metabolism
1. Mannose 1 phosphate guanylyltransferase, EC 2.7.7.13
   GTP + H+ + D-Mannose 1-phosphate → GDP-D-mannose + Diphosphate  (cytosol)
   Genes: WP_075797178.1
2. D sorbitol dehydrogenase  D fructose producing, EC 1.1.1.15
   NAD+ + D-Sorbitol → D-Fructose + H+ + NADH  (cytosol)
   Genes: WP_075798682.1

Inositol phosphate metabolism
1. Myo Inositol 1 phosphate synthase, EC 5.5.1.4
   D-Glucose 6-phosphate → 1D-myo-Inositol 1-phosphate  (cytosol)
   Genes: WP_075799227.1

1 2 Propanediol Catabolism
1. Methylmalonate-semialdehyde dehydrogenase (propanol), EC 1.2.1.87
   CoA + NAD+ + Propanal ⇌ H+ + NADH + Propanoyl-CoA  (cytosol)
   Genes: WP_075800551.1

Inositol Metabolism
1. Methylmalonate-semialdehyde dehydrogenase (malonic semialdehyde), EC 1.2.1.27
   CoA + Malonate semialdehyde + NAD+ → Acetyl-CoA + CO2 + NADH  (cytosol)
   Genes: WP_075800551.1

Mannitol Metabolism
1. Mannitol dehydrogenase (fructose), EC 1.1.1.67
   NAD+ + D-Mannitol → D-Fructose + H+ + NADH  (cytosol)
   Genes: WP_075797691.1
2. Mannitol dehydrogenase, EC 1.1.1.255
   NAD+ + D-Mannitol ⇌ H+ + D-Mannose + NADH  (cytosol)
   Genes: WP_075797691.1

Energy Metabolism
1. NADH dehydrogenase
   3 H+ [cytosol] + NADH [cytosol] + Ubiquinone [cytosol] → NAD+ [cytosol] + 2 H+ [extracellular space] + Ubiquinol [cytosol]
   Genes: WP_075796912.1

NAD Metabolism
1. Nicotinate-mononucleotide adenylyltransferase, EC 6.3.5.1
   ATP + Deamino-NAD+ + L-Glutamine + H2O → AMP + L-Glutamate + H+ + NAD+ + Diphosphate  (cytosol)
   Genes: WP_075798546.1 or WP_075798667.1
2. Nicotinamide ribonucleotide phosphohydrolase, EC 3.1.3.5
   H2O + NMN → Phosphate + N Ribosylnicotinamide C11H15N2O5  (cytosol)

Other
1. Ammomnium proton dissociation
   H+ + Ammonia ⇌ Ammonium  (cytosol)
   Genes: none (spontaneous)

Biomass and maintenance functions
1. Nucleoside-triphosphatase (ATP), EC 3.6.4.9
   ATP + H2O → ADP + H+ + Phosphate  (cytosol)
   Genes: WP_075797656.1 or WP_075799446.1
2. ATP maintenance requirement, EC 3.6.1.15, 3.6.1.3, 3.6.1.5
   ATP + H2O → ADP + H+ + Phosphate  (cytosol)
   Genes: none (spontaneous)

Nitrite metabolism
1. NTRARz
   Nitrate + Reduced thioredoxin → H2O + Nitrite + Oxidized thioredoxin  (cytosol)
   Genes: WP_075798208.1

Amino Acid Metabolism
1. Ornithine transacetylase, EC 2.3.1.35
   N2-Acetyl-L-ornithine + L-Glutamate ⇌ N-Acetyl-L-glutamate + Ornithine  (cytosol)
   Genes: WP_075797792.1 or WP_075798630.1

Photorespiration/Glyoxylate Degredation
1. Oxalate decarboxylase, EC 4.1.1.2
   H+ + Oxalate → CO2 + Formate  (cytosol)
   Genes: WP_075799434.1

Phenylalanine metabolism
1. Phenylacetyl-CoA oxygenase/reductase
   H2 + O2 + Phenylacetyl-CoA → 1,2-Dihydroxy-1,2-dihydrophenylacetyl-CoA  (cytosol)
   Genes: WP_075796801.1 and WP_075796802.1 and WP_075796803.1 and WP_075796804.1 and WP_075796805.1

Fatty Acid Metabolism
1. PLIPA1E160, EC 3.1.1.32
   H2O + Phosphatidylethanolamine (dihexadecanoyl, n-C16:0) → 2-Acyl-sn-glycero-3-phosphoethanolamine (n-C16:0) + H+ + Hexadecanoate (n-C16:0)  (cytosol)
2. PLIPA1E180, EC 3.1.1.32
   H2O + Phosphatidylethanolamine (dioctadecanoyl, n-C18:0) → 2-Acyl-sn-glycero-3-phosphoethanolamine (n-C18:0) + H+ + Octadecanoate (n-C18:0)  (cytosol)

Respiration
1. Polyphosphate kinase
   ATP + Diphosphate → ADP + Inorganic triphosphate  (cytosol)
   Genes: WP_075797574.1 or WP_083670411.1
2. Polyphosphate kinase
   ATP + Phosphate → ADP + Diphosphate  (cytosol)
   Genes: WP_075797574.1

Vitamin B6 metabolism
1. Pyridoxine oxidase, EC 1.4.3.5
   O2 + Pyridoxine → Hydrogen peroxide + Pyridoxal  (cytosol)
   Genes: WP_075798302.1 or WP_083671076.1

Alternate Carbon source
1. Raffinose hydrolase, EC 3.2.1.26
   H2O + Raffinose → D-Fructose + Melibiose  (periplasm)

Oxidoreduction of electron transfer metabolites
1. Succinyl-coA reductase (NADPH), EC 1.2.1.76
   H+ + NADPH + Succinyl-CoA ⇌ CoA + NADP+ + Succinic semialdehyde  (cytosol)
   Genes: WP_075799352.1

SUCC transport
1. Succinate transport via ABC system
   ATP [cytosol] + H2O [cytosol] + Succinate [extracellular space] → ADP [cytosol] + H+ [cytosol] + Phosphate [cytosol] + Succinate [cytosol]
   Genes: WP_075800329.1

Sulfur Cysteine and methionine metabolism
1. Ferredoxin-sulfite reductase, EC 1.8.7.1
   8 H+ + Sulfite + 6 Reduced ferredoxin → 3 H2O + Hydrogen sulfide + 6 Oxidized ferredoxin  (cytosol)
   Genes: WP_075797322.1

Lipopolysaccharide biosynthesis
1. DTDP-4-dehydrorhamnose reductase, EC 1.1.1.133
   DTDP-L-rhamnose + NADP+ ⇌ DTDP-4-dehydro-6-deoxy-L-mannose + H+ + NADPH  (cytosol)
   Genes: WP_075800884.1

Cofactor and Prosthetic Group Metabolism
1. Hydrogen peroxide reductase (thioredoxin), EC 1.11.1.16
   Hydrogen peroxide + Reduced thioredoxin → 2 H2O + Oxidized thioredoxin  (cytosol)
   Genes: (WP_026033517.1 and WP_075800045.1) or (WP_075799453.1 and WP_075800045.1)

Tryptophan metabolism
1. Tryptophan transaminase, EC 2.6.1.27
   2-Oxoglutarate + L-Tryptophan ⇌ L-Glutamate + Indolepyruvate  (cytosol)
   Genes: WP_075797750.1 or WP_075798733.1 or WP_075799601.1 or WP_075800905.1

UREA CYCLE
1. Urease, EC 3.5.1.5
   2 H+ + H2O + Urea → CO2 + 2 Ammonium  (cytosol)
   Genes: (WP_019460838.1 and WP_027280652.1 and WP_075799171.1) or (WP_019460838.1 and WP_027280652.1 and WP_075799170.1 and WP_075799171.1 and WP_075799172.1 and WP_075800133.1 and WP_083671160.1)

Transport, ABC system
1. Urea transport via ABC system (periplasm)
   ATP [cytosol] + H2O [cytosol] + Urea [periplasm] → ADP [cytosol] + H+ [cytosol] + Phosphate [cytosol] + Urea [cytosol]
   Genes: WP_027282768.1 and WP_075798943.1 and WP_075798944.1 and WP_075800094.1 and WP_083670778.1